Beta-alanine metabolism in Mesorhizobium loti NZP2037
Subsystem of AGORA2 Mesorhizobium loti NZP2037, a genome-scale metabolic model of Mesorhizobium loti NZP2037, version 2.01. It holds 5 reactions and 16 genes.
Reactions are grouped by the subsystem they have in other AGORA2 strains.

1. Aminobutyraldehyde Dehydrogenase (ABUTD), EC 1.2.1.-, 1.2.1.19, 1.2.1.3
   4-Aminobutanal + H2O + NAD+ → 4-Aminobutanoate + 2 H+ + NADH  (cytoplasm)
   Genes: A9174_RS31735 or A9174_RS32180 or A9174_RS05430 or A9174_RS30440 or A9174_RS13305 or A9174_RS09560 or A9174_RS13805 or A9174_RS03400 or A9174_RS05940 or A9174_RS35335 or A9174_RS15570 or A9174_RS15965 or A9174_RS00715

2. 4-Aminobutyraldehyde:nad[c]+ oxidoreductase (ABUTR), EC 1.2.1.3
   4-Aminobutanal + H2O + NADP+ ⇌ 4-Aminobutanoate + 2 H+ + NADPH  (cytoplasm)
   Genes: A9174_RS30440 or A9174_RS13305 or A9174_RS09560 or A9174_RS13805 or A9174_RS03400 or A9174_RS31735 or A9174_RS32180 or A9174_RS05430 or A9174_RS15570 or A9174_RS15965 or A9174_RS35335 or A9174_RS05940

3. Aspartate 1-Decarboxylase (ASP1DC), EC 4.1.1.11, 4.1.1.15
   L-aspartate + H+ → beta-alanine + CO2  (cytoplasm)
   Genes: 935546.3.6627.peg

4. B-alanine-pyruvate aminotransferase (APATr), EC 2.6.1.18
   beta-alanine + Pyruvate ⇌ L-alanine + 3-oxopropanoate  (cytoplasm)
   Genes: A9174_RS18135 or A9174_RS20300

5. Beta-Aminopropion Aldehyde:NAD+ Oxidoreductase (BAMPPALDOX)
   beta-Aminopropion aldehyde + H2O + NAD+ → beta-alanine + 2 H+ + NADH  (cytoplasm)
   Genes: A9174_RS35335 or A9174_RS05940 or A9174_RS15965 or A9174_RS15570 or A9174_RS05430 or A9174_RS32180 or A9174_RS31735 or A9174_RS03400 or A9174_RS13805 or A9174_RS09560 or A9174_RS13305 or A9174_RS30440